L-threonine biosynthesis in Nitritalea halalkaliphila LW7

Class: Amino-acid biosynthesis. Proteins placed by automatic annotation (unreviewed entries).

Sub-pathway: L-threonine from L-aspartate
Step 1 of 5: aspartate kinase (EC 2.7.2.4). Genes: A3SI_16667 (I5BWX9)
  L-aspartate + ATP = 4-phospho-L-aspartate + ADP [RHEA:23776]
Step 1 of 5: aspartate kinase (EC 2.7.2.4); homoserine dehydrogenase (EC 1.1.1.3). Genes: thrA (A3SI_07569, I5C5N3)
  L-aspartate + ATP = 4-phospho-L-aspartate + ADP [RHEA:23776]
  L-homoserine + NAD(+) = L-aspartate 4-semialdehyde + NADH + H(+) [RHEA:15757]
  L-homoserine + NADP(+) = L-aspartate 4-semialdehyde + NADPH + H(+) [RHEA:15761]
Step 2 of 5: aspartate-semialdehyde dehydrogenase (EC 1.2.1.11). Genes: asd (A3SI_18979, I5BTV6)
  L-aspartate 4-semialdehyde + phosphate + NADP(+) = 4-phospho-L-aspartate + NADPH + H(+) [RHEA:24284]
Step 4 of 5: homoserine kinase (EC 2.7.1.39). Genes: thrB (A3SI_07574, I5C5N4)
  L-homoserine + ATP = O-phospho-L-homoserine + ADP + H(+) [RHEA:13985]
Step 5 of 5: threonine synthase (EC 4.2.3.1). Genes: A3SI_07579 (I5C5N5)
  O-phospho-L-homoserine + H2O = L-threonine + phosphate [RHEA:10840]
